Hexose metabolism in Gracilibacillus kekensis

Class: Carbohydrate metabolism. Proteins placed by automatic annotation (unreviewed entries).

Member: aldose 1-epimerase (EC 5.1.3.3). Genes: SAMN05216179_0790 (A0A1M7KPN3)
  alpha-D-glucose = beta-D-glucose [RHEA:10264]
